Organism: Blastochloris viridis ATCC 19567, genome GCF_001402875.1 (Alphaproteobacteria); 7 of 12 orthologous groups of one pathway present.

- MenF, Isochorismate synthase (COG1169; EC 5.4.4.2): BVIR_RS04495 (WP_055036617.1, 425 aa), BVIR_RS15185 (WP_236823623.1, 363 aa)
  chorismate = isochorismate
- MenD, 2-succinyl-5-enolpyruvyl-6-hydroxy-3-cyclohexene-1-carboxylate synthase (COG1165; EC 2.2.1.9): BVIR_RS04490 (WP_055036616.1, 590 aa)
  isochorismate + 2-oxoglutarate + H(+) = 5-enolpyruvoyl-6-hydroxy-2-succinyl-cyclohex-3-ene-1-carboxylate + CO2
- MenH, 2-succinyl-6-hydroxy-2,4-cyclohexadiene-1-carboxylate synthase (COG0596; EC 4.2.99.20): BVIR_RS01020 (WP_055036054.1, 262 aa), BVIR_RS01725 (WP_055036161.1, 266 aa), BVIR_RS02905 (WP_055036356.1, 294 aa), BVIR_RS04485 (WP_055036615.1, 259 aa), BVIR_RS06550 (WP_055036969.1, 250 aa), BVIR_RS07760 (WP_055037177.1, 232 aa), BVIR_RS08200 (WP_055037246.1, 285 aa), BVIR_RS11960 (WP_055038863.1, 244 aa), BVIR_RS12965 (WP_055038040.1, 330 aa), BVIR_RS15090 (WP_055038382.1, 256 aa)
  5-enolpyruvoyl-6-hydroxy-2-succinyl-cyclohex-3-ene-1-carboxylate = (1R,6R)-6-hydroxy-2-succinyl-cyclohexa-2,4-diene-1-carboxylate + pyruvate
- MenE/FadK, O-succinylbenzoic acid-CoA ligase (COG0318; EC 6.2.1.26): BVIR_RS01650 (WP_169788565.1, 727 aa), BVIR_RS04450 (WP_055036609.1, 514 aa), BVIR_RS04470 (WP_055036612.1, 481 aa), BVIR_RS07290 (WP_055037094.1, 494 aa), BVIR_RS08180 (WP_055037242.1, 617 aa), BVIR_RS08590 (WP_055037309.1, 482 aa), BVIR_RS10495 (WP_055037620.1, 552 aa), BVIR_RS11300 (WP_055037756.1, 710 aa), BVIR_RS13810 (WP_055038178.1, 522 aa)
  2-succinylbenzoate + ATP + CoA = 2-succinylbenzoyl-CoA + AMP + diphosphate
- MenB, 1,4-dihydroxy-2-naphthoyl-CoA synthase (COG0447; EC 4.1.3.36): BVIR_RS04480 (WP_055036614.1, 274 aa)
  2-succinylbenzoyl-CoA + H(+) = 1,4-dihydroxy-2-naphthoyl-CoA + H2O
- FadM, 1,4-dihydroxy-2-naphthoyl-CoA hydrolase (COG0824; EC 3.1.2.28): BVIR_RS08165 (WP_055037239.1, 144 aa), BVIR_RS10470 (WP_055037615.1, 172 aa), BVIR_RS13265 (WP_055038086.1, 169 aa), BVIR_RS15810 (WP_055038496.1, 164 aa)
  1,4-dihydroxy-2-naphthoyl-CoA + H2O = 1,4-dihydroxy-2-naphthoate + CoA + H(+)
- MenA, 1,4-dihydroxy-2-naphthoate polyprenyltransferase (COG1575; EC 2.5.1.74): BVIR_RS02760 (WP_055038630.1, 300 aa)
  an all-trans-polyprenyl diphosphate + 1,4-dihydroxy-2-naphthoate + H(+) = a 2-demethylmenaquinol + CO2 + diphosphate
Not found in this genome: MenC (COG1441), MqnA (COG1427), Add (COG1816), MtnN (COG0775), MqnD (COG2107)

Pathway or system: Menaquinone biosynthesis.
